A KEGG organism pathway
Organism: Acidisarcina polymorpha (Prokaryotes > Bacteria > Acidobacteriota > Acidisarcina)
Derived from the reference map by orthology, which does not show that the pathway is active here.

## Reaction sequence 1 (genes listed for only part of it)
1) D-Glyceraldehyde 3-phosphate + Pyruvate <=> 1-Deoxy-D-xylulose 5-phosphate. Pyruvate + D-Glyceraldehyde 3-phosphate <=> 1-Deoxy-D-xylulose 5-phosphate + CO2 (R05636, EC 2.2.1.7). Catalysed by 1-deoxy-D-xylulose-5-phosphate synthase: ACPOL_1512.
2) 1-Deoxy-D-xylulose 5-phosphate => 2-C-Methyl-D-erythritol 4-phosphate. 2-C-Methyl-D-erythritol 4-phosphate + NADP+ <=> 1-Deoxy-D-xylulose 5-phosphate + NADPH + H+ (R05688, EC 1.1.1.267). Catalysed by 1-deoxy-D-xylulose-5-phosphate reductoisomerase: ACPOL_0436.
3) 2-C-Methyl-D-erythritol 4-phosphate => 4-(Cytidine 5'-diphospho)-2-C-methyl-D-erythritol. 2-C-Methyl-D-erythritol 4-phosphate + CTP <=> 4-(Cytidine 5'-diphospho)-2-C-methyl-D-erythritol + Diphosphate (R05633, EC 2.7.7.60). Catalysed by 2-C-methyl-D-erythritol 4-phosphate cytidylyltransferase: ACPOL_5401.
4) 4-(Cytidine 5'-diphospho)-2-C-methyl-D-erythritol => 2-Phospho-4-(cytidine 5'-diphospho)-2-C-methyl-D-erythritol. 4-(Cytidine 5'-diphospho)-2-C-methyl-D-erythritol + ATP <=> 2-Phospho-4-(cytidine 5'-diphospho)-2-C-methyl-D-erythritol + ADP (R05634, EC 2.7.1.148). Catalysed by 4-diphosphocytidyl-2-C-methyl-D-erythritol kinase: ACPOL_1681.
5) 2-Phospho-4-(cytidine 5'-diphospho)-2-C-methyl-D-erythritol => 2-C-Methyl-D-erythritol 2,4-cyclodiphosphate. 2-Phospho-4-(cytidine 5'-diphospho)-2-C-methyl-D-erythritol <=> 2-C-Methyl-D-erythritol 2,4-cyclodiphosphate + CMP (R05637, EC 4.6.1.12). Catalysed by 2-C-methyl-D-erythritol 2,4-cyclodiphosphate synthase: ACPOL_5402.
6) 2-C-Methyl-D-erythritol 2,4-cyclodiphosphate => 1-Hydroxy-2-methyl-2-butenyl 4-diphosphate. 2-C-Methyl-D-erythritol 2,4-cyclodiphosphate + 2 Reduced ferredoxin <=> 1-Hydroxy-2-methyl-2-butenyl 4-diphosphate + H2O + 2 Oxidized ferredoxin (R08689, EC 1.17.7.1). Catalysed by (E)-4-hydroxy-3-methylbut-2-enyl-diphosphate synthase: ACPOL_5429. Alternatively: 1-Hydroxy-2-methyl-2-butenyl 4-diphosphate + H2O + Oxidized flavodoxin <=> 2-C-Methyl-D-erythritol 2,4-cyclodiphosphate + Reduced flavodoxin (R10859, EC 1.17.7.3). Catalysed by (E)-4-hydroxy-3-methylbut-2-enyl-diphosphate synthase: ACPOL_5429.
7) 1-Hydroxy-2-methyl-2-butenyl 4-diphosphate => Isopentenyl diphosphate. 1-Hydroxy-2-methyl-2-butenyl 4-diphosphate + 2 Reduced ferredoxin + 2 H+ <=> Isopentenyl diphosphate + 2 Oxidized ferredoxin + H2O (R05884, EC 1.17.7.4). Catalysed by 4-hydroxy-3-methylbut-2-en-1-yl diphosphate reductase: ACPOL_1273.
8) Isopentenyl diphosphate <=> Dimethylallyl diphosphate. Reaction R01123. No gene is listed for this step.

## Reaction sequence 2
1) Dimethylallyl diphosphate + Isopentenyl diphosphate => Geranyl diphosphate. Dimethylallyl diphosphate + Isopentenyl diphosphate <=> Diphosphate + Geranyl diphosphate (R01658, EC 2.5.1.1). Catalysed by geranylgeranyl diphosphate synthase, type II: ACPOL_0364.
2) Geranyl diphosphate + Isopentenyl diphosphate => trans,trans-Farnesyl diphosphate. Geranyl diphosphate + Isopentenyl diphosphate <=> Diphosphate + trans,trans-Farnesyl diphosphate (R02003, EC 2.5.1.10). Catalysed by geranylgeranyl diphosphate synthase, type II: ACPOL_0364.
3) trans,trans-Farnesyl diphosphate + Isopentenyl diphosphate => Geranylgeranyl diphosphate. trans,trans-Farnesyl diphosphate + Isopentenyl diphosphate <=> Diphosphate + Geranylgeranyl diphosphate (R02061, EC 2.5.1.29). Catalysed by geranylgeranyl diphosphate synthase, type II: ACPOL_0364.

## Further reactions
  Acetyl-CoA <=> Acetoacetyl-CoA. 2 Acetyl-CoA <=> CoA + Acetoacetyl-CoA (R00238, EC 2.3.1.9). Catalysed by acetyl-CoA C-acetyltransferase: ACPOL_3763.
  trans-Anhydromevalonate 5-phosphate => Isopentenyl phosphate. trans-Anhydromevalonate 5-phosphate <=> Isopentenyl phosphate + CO2 (R12895, EC 4.1.1.126). Catalysed by flavin prenyltransferase: ACPOL_0154.
  1-Hydroxy-2-methyl-2-butenyl 4-diphosphate => Dimethylallyl diphosphate. Dimethylallyl diphosphate + 2 Oxidized ferredoxin + H2O <=> 1-Hydroxy-2-methyl-2-butenyl 4-diphosphate + 2 Reduced ferredoxin + 2 H+ (R08210, EC 1.17.7.4). Catalysed by 4-hydroxy-3-methylbut-2-en-1-yl diphosphate reductase: ACPOL_1273.
  trans,trans-Farnesyl diphosphate => di-trans,poly-cis-Undecaprenyl diphosphate. trans,trans-Farnesyl diphosphate + 8 Isopentenyl diphosphate <=> di-trans,poly-cis-Undecaprenyl diphosphate + 8 Diphosphate (R06447, EC 2.5.1.31). Catalysed by undecaprenyl diphosphate synthase: ACPOL_0439.
  trans,trans-Farnesyl diphosphate => all-trans-Octaprenyl diphosphate. trans,trans-Farnesyl diphosphate + 5 Isopentenyl diphosphate <=> all-trans-Octaprenyl diphosphate + 5 Diphosphate (R09248, EC 2.5.1.90). Catalysed by octaprenyl-diphosphate synthase: ACPOL_1242.

## Compounds on the reference map, across all species
Pyruvate; Acetyl-CoA; D-Glyceraldehyde 3-phosphate; Isopentenyl diphosphate; Dimethylallyl diphosphate; Acetoacetyl-CoA; Geranyl diphosphate; Geranylgeranyl diphosphate; (S)-3-Hydroxy-3-methylglutaryl-CoA; (R)-Mevalonate; trans,trans-Farnesyl diphosphate; (R)-5-Phosphomevalonate; (2E,6E)-Farnesol; (R)-5-Diphosphomevalonate; all-trans-Hexaprenyl diphosphate; cis-1,4-Polyisoprene; 2-trans,6-trans-Farnesal; all-trans-Nonaprenyl diphosphate; all-trans-Octaprenyl diphosphate; all-trans-Heptaprenyl diphosphate; all-trans-Pentaprenyl diphosphate; Protein C-terminal S-farnesyl-L-cysteine; di-trans,poly-cis-Undecaprenyl diphosphate; Protein C-terminal S-farnesyl-L-cysteine methyl ester; Phytyl diphosphate; ditrans,polycis-Polyprenyl diphosphate; Polyprenol; 2-C-Methyl-D-erythritol 4-phosphate; 4-(Cytidine 5'-diphospho)-2-C-methyl-D-erythritol; 2-Phospho-4-(cytidine 5'-diphospho)-2-C-methyl-D-erythritol; 1-Deoxy-D-xylulose 5-phosphate; 2-C-Methyl-D-erythritol 2,4-cyclodiphosphate; 1-Hydroxy-2-methyl-2-butenyl 4-diphosphate; Isoprene; 2-cis,6-trans-Farnesyl diphosphate; all-trans-Decaprenyl diphosphate; trans,octacis-Decaprenyl diphosphate; Farnesylcysteine; 2-cis,6-cis-Farnesyl diphosphate; tritrans,heptacis-Undecaprenyl diphosphate; trans,polycis-Polyprenyl diphosphate; S-Farnesyl protein; trans,trans-Farnesyl phosphate; Isopentenyl phosphate; (R)-Mevalonate 3-phosphate; (R)-Mevalonate 3,5-bisphosphate; trans-Anhydromevalonate 5-phosphate

The pathway described above: Terpenoid backbone biosynthesis - Acidisarcina polymorpha
KEGG pathway abas00900
Class: Metabolism > Metabolism of terpenoids and polyketides

Terpenoids, also known as isoprenoids, are a large class of natural products consisting of isoprene (C5) units. There are two biosynthetic pathways, the mevalonate pathway and the non-mevalonate pathway or the MEP/DOXP pathway, for the terpenoid building blocks: isopentenyl diphosphate (IPP) and dimethylallyl diphosphate (DMAPP). The action of prenyltransferases then generates higher-order building blocks: geranyl diphosphate (GPP), farsenyl diphosphate (FPP), and geranylgeranyl diphosphate (GGPP), which are the precursors of monoterpenoids (C10), sesquiterpenoids (C15), and diterpenoids (C20), respectively. Condensation of these building blocks gives rise to the precursors of sterols (C30) and carotenoids (C40). The MEP/DOXP pathway is absent in higher animals and fungi, but in green plants the MEP/DOXP and mevalonate pathways co-exist in separate cellular compartments. The MEP/DOXP pathway, operating in the plastids, is responsible for the formation of essential oil monoterpenes and linalyl acetate, some sesquiterpenes, diterpenes, and carotenoids and phytol. The mevalonate pathway, operating in the cytosol, gives rise to triterpenes, sterols, and most sesquiterpenes.

## Related pathways
  Glycolysis / Gluconeogenesis; Steroid biosynthesis; Ubiquinone and other terpenoid-quinone biosynthesis; Cysteine and methionine metabolism; Carotenoid biosynthesis; Sesquiterpenoid and triterpenoid biosynthesis
